Galactose metabolism in Alteromonas macleodii (strain DSM 17117 / Deep ecotype)
Subsystem of Path2Models BMID000000141289, a genome-scale metabolic model of Alteromonas macleodii (strain DSM 17117 / Deep ecotype). It holds 15 reactions and 11 genes.
The model assigns no subsystems; reactions are grouped by the KEGG pathway of their KEGG reaction, so a group may be only a fragment of its pathway. Arrows are two-way because the pipeline did not curate directions.

1. alpha-D-Glucose 1-phosphate 1,6-phosphomutase, EC 5.4.2.10, 5.4.2.2, 5.4.2.5, 5.4.2.6, 5.4.2.8
   alpha-D-glucose 6-phosphate(2-) <=> alpha-D-glucose 1-phosphate(2-)  (intracellular)
   Genes: MADE_1007745

2. UTP:alpha-D-glucose-1-phosphate uridylyltransferase, EC 2.7.7.9
   H(+) + diphosphate(3-) + UDP-D-glucose(2-) <=> H(+) + UTP (3-) + alpha-D-glucose 1-phosphate(2-)  (intracellular)
   Genes: MADE_1004865

3. UDP-glucose:alpha-D-galactose-1-phosphate uridylyltransferase, EC 2.7.7.12
   alpha-D-galactose 1-phosphate(2-) + UDP-D-glucose(2-) <=> alpha-D-glucose 1-phosphate(2-) + UDP-alpha-D-galactose  (intracellular)
   Genes: MADE_1001135

4. UDP-glucose 4-epimerase, EC 5.1.3.2
   UDP-D-glucose(2-) <=> UDP-alpha-D-galactose  (intracellular)
   Genes: MADE_1001165 or MADE_1004810

5. UTP:alpha-D-galactose-1-phosphate uridylyltransferase, EC 2.7.7.10
   H(+) + diphosphate(3-) + UDP-alpha-D-galactose <=> H(+) + UTP (3-) + alpha-D-galactose 1-phosphate(2-)  (intracellular)
   Genes: MADE_1001135

6. ATP:D-galactose 1-phosphotransferase, EC 2.7.1.6
   H(+) + alpha-D-galactose 1-phosphate(2-) + ADP <=> ATP + D-galactopyranose  (intracellular)
   Genes: MADE_1001140

7. Lactose galactohydrolase, EC 3.2.1.108, 3.2.1.23
   H2O + lactose <=> D-galactopyranose + alpha-D-glucose  (intracellular)
   Genes: MADE_1001170 or MADE_1001350

8. ATP:alpha-D-glucose 6-phosphotransferase, EC 2.7.1.1, 2.7.1.2
   H(+) + alpha-D-glucose 6-phosphate(2-) + ADP <=> ATP + alpha-D-glucose  (intracellular)
   Genes: MADE_1011690

9. alpha-D-Glucose 6-phosphate phosphohydrolase, EC 3.1.3.9
   H2O + alpha-D-glucose 6-phosphate(2-) <=> phosphate + alpha-D-glucose  (intracellular)
   Genes: MADE_1011690

10. Galactan galactohydrolase, EC 3.2.1.23
   H2O + galactan <=> galactan + D-galactopyranose  (intracellular)
   Genes: MADE_1001170 or MADE_1001350

11. UTP:D-Tagatose 6-phosphate 1-phosphotransferase, EC 2.7.1.11
   2 H(+) + D-tagatose 1,6-bisphosphate + UDP <=> UTP (3-) + D-tagatofuranose 6-phosphate(2-)  (intracellular)
   Genes: MADE_1009720

12. ATP:D-tagatose-6-phosphate 1-phosphotransferase, EC 2.7.1.11, 2.7.1.144, 2.7.1.145, 2.7.1.56
   H(+) + D-tagatose 1,6-bisphosphate + ADP <=> ATP + D-tagatofuranose 6-phosphate(2-)  (intracellular)
   Genes: MADE_1009720

13. CTP:D-Tagatose 6-phosphate 1-phosphotransferase, EC 2.7.1.11
   2 H(+) + D-tagatose 1,6-bisphosphate + CDP <=> CTP(3-) + D-tagatofuranose 6-phosphate(2-)  (intracellular)
   Genes: MADE_1009720

14. ITP:D-Tagatose 6-phosphate 1-phosphotransferase, EC 2.7.1.11
   2 H(+) + D-tagatose 1,6-bisphosphate + IDP <=> ITP(3-) + D-tagatofuranose 6-phosphate(2-)  (intracellular)
   Genes: MADE_1009720

15. sucrose glucohydrolase, EC 3.2.1.10, 3.2.1.20, 3.2.1.26, 3.2.1.48
   sucrose + H2O <=> beta-D-fructofuranose + D-glucopyranose  (intracellular)
   Genes: MADE_1019800

Genes: MADE_1007745, MADE_1011690, MADE_1004865, MADE_1009720, MADE_1019800, MADE_1001170, MADE_1001350, MADE_1001165, MADE_1004810, MADE_1001135, MADE_1001140